Chromatin organisation > post-translational histone modification > histone deacetylation > SIRTUIN histone deacetylase
Oryza sativa Kitaake, MapMan bin assignment (PLAZA 5.0)

Identifier: 12.3.2.3
Parent bin: Chromatin organisation > post-translational histone modification > histone deacetylation

Genes assigned to this bin (2):
- OsKitaake04g058900
- OsKitaake12g056300
